MapMan bin: Cytoskeleton organisation > microfilament network > actin polymerisation > SCAR/WAVE ARP2/3-activating complex > component ABIL
Species: Lonicera japonica
Database: MapMan bin assignment (PLAZA 5.0)
Identifier: 20.2.2.2.5
Parent bin: Cytoskeleton organisation > microfilament network > actin polymerisation > SCAR/WAVE ARP2/3-activating complex

Genes assigned to this bin (5):
Lj9A594G58, Lj3C903G13, Lj1C1019T4, Lj8A204G65, Lj1C1021T13
